# Phyllobacterium sp. T1018

Carbohydrate-active enzymes of this genome, by CAZy family (locus or protein name [GenBank protein]).
Taxonomy ID: 555316
Lineage: cellular organisms; Bacteria; Pseudomonadati; Pseudomonadota; Alphaproteobacteria; Hyphomicrobiales; Phyllobacteriaceae; Phyllobacterium; unclassified Phyllobacterium
Glycoside Hydrolases (GH) in 23 proteins; GlycosylTransferases (GT) in 32 proteins; Carbohydrate Esterases (CE) in 3 proteins; Carbohydrate-Binding Modules (CBM) in 5 proteins

GH3 (1): LLE51_012420 (NagZ) [UGY08831.1]
GH5 (1): LLE51_000785 [UGY09766.1]
GH13 (1): LLE51_010695 (TreY) [UGY08518.1]
GH19 (1): LLE51_003095 [UGY10183.1]
GH23 (4): LLE51_015500 [UGY11344.1]; LLE51_014645 [UGY09243.1]; LLE51_008405 [UGY08097.1]; LLE51_012835 [UGY08905.1]
GH25 (2): LLE51_007170 [UGY10933.1]; LLE51_014690 [UGY09252.1]
GH92 (3): LLE51_016175 [UGY09517.1]; LLE51_004385 [UGY10432.1]; LLE51_002960 [UGY10162.1]
GH92+CBMnc (1): LLE51_002855 [UGY10143.1]
GH102 (1): LLE51_002590 [UGY10094.1]
GH103 (4): LLE51_005455 [UGY11224.1]; LLE51_001910 [UGY09967.1]; LLE51_016520 [UGY09580.1]; LLE51_014695 [UGY09253.1]
GH140 (1): LLE51_004685 [UGY10485.1]
GH144 (1): LLE51_012995 [UGY08935.1]
GT2 (6): LLE51_011165 [UGY08604.1]; LLE51_005730 [UGY10670.1]; LLE51_004705 [UGY10489.1]; LLE51_001725 [UGY09932.1]; LLE51_004730 [UGY10493.1]; LLE51_014765 [UGY09265.1]
GT4 (12): LLE51_005745 [UGY10673.1]; LLE51_004615 [UGY10473.1]; LLE51_004620 [UGY10474.1]; LLE51_009350 [UGY08272.1]; LLE51_005705 [UGY10665.1]; LLE51_015415 [UGY09384.1]; LLE51_004625 [UGY10475.1]; LLE51_005750 [UGY10674.1]; LLE51_004695 [UGY10487.1]; LLE51_011150 [UGY08601.1]; LLE51_005715 [UGY10667.1]; LLE51_013405 [UGY09010.1]
GT19 (1): LLE51_010480 (LpxB) [UGY08478.1]
GT20 (1): LLE51_010690 [UGY08517.1]
GT25 (1): LLE51_015410 [UGY09383.1]
GT28 (1): LLE51_014590 (MurG) [UGY09235.1]
GT30 (1): LLE51_006615 (WaaA) [UGY10833.1]
GT51 (5): LLE51_001405 (MtgA) [UGY11176.1]; LLE51_007885 [UGY11068.1]; LLE51_006730 (PbpC) [UGY10853.1]; LLE51_004075 [UGY10373.1]; LLE51_012085 [UGY08773.1]
GT84+GH189+GH94 (1): LLE51_004230 [UGY10402.1]
GT119 (1): LLE51_014595 (FtsW) [UGY09236.1]
GT121 (1): LLE51_007400 [UGY10976.1]
GTnc (1): LLE51_007085 [UGY10917.1]
CE4 (1): LLE51_007475 (PuuE) [UGY10990.1]
CE9 (1): LLE51_014850 (NagA) [UGY09281.1]
CE11 (1): LLE51_014545 (LpxC) [UGY09226.1]
CBM50 (4): LLE51_012375 [UGY08823.1]; LLE51_002665 (LysM) [UGY10109.1]; LLE51_016440 [UGY09565.1]; LLE51_008680 [UGY08147.1]